External stimuli response > temperature > heat response > transcriptional regulator (HsfA1)
Oryza sativa Kitaake, MapMan bin assignment (PLAZA 5.0)

Identifier: 26.4.2.1
Parent bin: External stimuli response > temperature > heat response

Genes assigned to this bin (1):
- OsKitaake03g419600
